Nitrogen metabolism in Coraliomargarita akajimensis DSM 45221
Subsystem of EMBL GEMs Coraliomargarita akajimensis DSM 45221, a genome-scale metabolic model of Coraliomargarita akajimensis DSM 45221. It holds 8 reactions and 7 genes.
The model file names no subsystems; reactions are grouped by the subsystem or pathway that their identifiers have in BiGG, VMH, KEGG or MetaCyc, so a group may be only a fragment of its pathway.

- Agmatine + H2O → H+ + Ammonium + N-Carbamoylputrescine in the cytosol. Agmatine deaminase (EC 3.5.3.12), encoded by WP_013041945.1.
- 2 H+ + 2 H2O + N-Carbamoylputrescine → Bicarbonate + Ammonium + Putrescine in the cytosol. N-carbamoylputrescine amidohydrolase, encoded by WP_013041944.1.
- Allantoin + H2O → Allantoate + H+ in the cytosol. Allantoinase (EC 3.5.2.5), encoded by WP_083777468.1.
- CO2 + 5,10-Methylenetetrahydrofolate + NADH + Ammonium → Glycine + NAD+ + 5,6,7,8-Tetrahydrofolate in the cytosol. GLYCL 2 (EC 2.1.2.10), encoded by WP_013043585.1.
- 8 H+ + Nitrite + 6 Reduced ferredoxin → 2 H2O + Ammonium + 6 Oxidized ferredoxin in the cytosol. Ferredoxin-Nitrite Reductase (EC 1.7.7.1), encoded by WP_013042096.1.
- 3 Menaquinol 8 [cytosol] + 2 H+ [periplasm] + Nitrite [periplasm] → 3 Menaquinone 8 [cytosol] + 2 H2O [periplasm] + Ammonium [periplasm]. Nitrite Reductase (Menaquinole-8, periplasm), encoded by WP_013044643.1 and WP_013044644.1.
- 8 H+ + Nitrite + 6 Periplasmic cytochromes c type - reduced → 2 H2O + Ammonium + 6 Periplasmic cytochromes c type oxidized in the periplasm. Nitrite reductase (cytochrome) periplasmic, encoded by WP_013044643.1.
- Oxalureate + Phosphate → Carbamoyl phosphate + Oxamate in the cytosol. Oxamate transcarbamoylase (EC 2.1.3.5), no gene assigned.

Genes: WP_013041945.1, WP_083777468.1, WP_013041944.1, WP_013043585.1, WP_013042096.1, WP_013044643.1, WP_013044644.1